EMBL GEMs Paracoccus aminovorans HPD 2: Threonine and Lysine Metabolism
Organism: Paracoccus aminovorans HPD 2
12 reactions and 15 genes.
The model file names no subsystems; reactions are grouped by the subsystem or pathway that their identifiers have in BiGG, VMH, KEGG or MetaCyc, so a group may be only a fragment of its pathway.

1. Aspartate kinase (ASPK), EC 2.7.2.4
   L-Aspartate + ATP <-> 4-Phospho-L-aspartate + ADP  (cytosol)
   Genes: WP_017999953.1

2. Aspartate-semialdehyde dehydrogenase (ASAD), EC 1.2.1.11
   L-Aspartate 4-semialdehyde + NADP+ + Phosphate <-> 4-Phospho-L-aspartate + H+ + NADPH  (cytosol)
   Genes: WP_062561568.1

3. L-allo-threonine dehydrogenase (ATHRDHr), EC 1.1.1.381
   L-Allo-threonine + NADP+ <-> L-2-Amino-3-oxobutanoate + H+ + NADPH  (cytosol)

4. Homoserine dehydrogenase (NADPH) (HSDy), EC 1.1.1.3
   L-Homoserine + NADP+ <-> L-Aspartate 4-semialdehyde + H+ + NADPH  (cytosol)
   Genes: WP_062560498.1

5. Dihydrodipicolinate synthase (DHDPS)
   L-Aspartate 4-semialdehyde + Pyruvate -> 2,3-Dihydrodipicolinate + H+ + 2 H2O  (cytosol)
   Genes: WP_062562009.1 or WP_062564057.1

6. Dihydrodipicolinate reductase (NADPH) (DHDPRy), EC 1.3.1.26
   2,3-Dihydrodipicolinate + H+ + NADPH -> NADP+ + 2,3,4,5-Tetrahydrodipicolinate  (cytosol)
   Genes: WP_062561589.1

7. Tetrahydrodipicolinate succinylase (THDPS), EC 2.3.1.117
   H2O + Succinyl-CoA + 2,3,4,5-Tetrahydrodipicolinate -> CoA + N-Succinyl-2-L-amino-6-oxoheptanedioate  (cytosol)
   Genes: WP_062561383.1

8. Succinyldiaminopimelate transaminase (SDPTA), EC 2.6.1.17
   2-Oxoglutarate + N-Succinyl-LL-2,6-diaminoheptanedioate <-> L-Glutamate + N-Succinyl-2-L-amino-6-oxoheptanedioate  (cytosol)
   Genes: WP_062560284.1 or WP_062561750.1

9. Succinyl-diaminopimelate desuccinylase (SDPDS), EC 3.5.1.18
   H2O + N-Succinyl-LL-2,6-diaminoheptanedioate -> LL-2,6-Diaminoheptanedioate + Succinate  (cytosol)
   Genes: WP_062560934.1 or WP_062563602.1

10. Diaminopimelate epimerase (DAPE), EC 5.1.1.7
   LL-2,6-Diaminoheptanedioate <-> Meso-2,6-Diaminoheptanedioate  (cytosol)
   Genes: WP_062561313.1

11. Diaminopimelate decarboxylase (DAPDC), EC 4.1.1.20
   Meso-2,6-Diaminoheptanedioate + H+ -> CO2 + L-Lysine  (cytosol)
   Genes: WP_062560297.1 or WP_062560737.1

12. Threonine synthase (THRS), EC 4.2.3.1
   H2O + O-Phospho-L-homoserine -> Phosphate + L-Threonine  (cytosol)
   Genes: WP_062561128.1